Cell wall organisation > cell wall hydroxycinnamic acids
Oryza sativa Japonica Group, MapMan bin assignment (MapMan store resource 541)

Identifier: 21.5
Parent bin: Cell wall organisation
Child terms with annotated genes: Cell wall organisation > cell wall hydroxycinnamic acids > hydroxycinnamaldehyde dehydrogenase (2); Cell wall organisation > cell wall hydroxycinnamic acids > hydroxycinnamate glucosyltransferase (HCAGT) (1)

Cell wall organisation > cell wall hydroxycinnamic acids > hydroxycinnamaldehyde dehydrogenase (2):
- LOC4326376 (aldehyde dehydrogenase family 2 member C4)
- LOC4326375 (aldehyde dehydrogenase family 2 member C4)

Cell wall organisation > cell wall hydroxycinnamic acids > hydroxycinnamate glucosyltransferase (HCAGT) (1):
LOC4328553
